# parathyroid hormone signaling pathway

Organism: Chlorocebus sabaeus
Source: Rat Genome Database Pathway Ontology annotations
Evidence codes: ISO sequence orthology

Parathyroid hormone (PTH) signaling is important for calcium and phosphate homeostasis in bone and kidney. It acts to increase the concentration of calcium in the blood, has both anabolic and catabolic effects in the bone and regulates calcium and phosphate reabsorption in the kidney. It also plays important roles in vitamin D metabolism.

Genes annotated directly (8):
- PTH1R (parathyroid hormone 1 receptor): ISO PMID:19395963; ISO PMID:9054374
- EZR (ezrin): ISO PMID:21777186
- PTH (parathyroid hormone): ISO PMID:19395963; ISO PMID:9054374
- ARRB1 (arrestin beta 1): ISO PMID:20703892
- GRK2 (G protein-coupled receptor kinase 2): ISO PMID:19395963
- NHERF1 (NHERF family PDZ scaffold protein 1): ISO PMID:21777186
- ARRB2 (arrestin beta 2): ISO PMID:20703892
- NHERF2 (NHERF family PDZ scaffold protein 2): ISO PMID:21777186

Identifier: PW:0001135
Parent terms: is a parathyroid hormone family signaling pathway; part of calcium homeostasis pathway; part of phosphate homeostasis pathway
